One subsystem of Path2Models BMID000000141642, a genome-scale metabolic model of Naegleria gruberi strain NEG-M: 1 reaction and 1 gene.
The model assigns no subsystems; reactions are grouped by the KEGG pathway of their KEGG reaction, so a group may be only a fragment of its pathway. Arrows are two-way because the pipeline did not curate directions.

1. dTDPglucose 4,6-hydro-lyase, EC 4.2.1.46
   H2O + dTDP-4-dehydro-6-deoxy-alpha-D-glucose ⇌ dTDP-alpha-D-glucose  (intracellular)
   Genes: NAEGRDRAFT_35931

Subsystem: Biosynthesis of vancomycin group antibiotics